# CAV3
Organism: Homo sapiens
Evidence: text mining, prediction, high-throughput screens or automatic expansion of pathway diagrams; not curated as such by hand
Identifier: P56539
Protein name: Caveolin-3

Text-mined or predicted regulation:
CSNK1D (Casein kinase I isoform delta) acts on CAV3 [NetworKIN; PMID 17570479]
PRKACB (cAMP-dependent protein kinase catalytic subunit beta) acts on CAV3 [NetworKIN; PMID 17570479]
MYOG (Myogenin) induces transcription of CAV3 [ExTRI, GEREDB; PMID 10835421, 21701496]
ID2 (DNA-binding protein inhibitor ID-2) induces transcription of CAV3 [ExTRI; PMID 10835421]
SP1 (Transcription factor Sp1) induces transcription of CAV3 [ExTRI; PMID 23868804]
Transcription factors without a cited paper, each regulates transcription of CAV3: CTCF, EGR1, FOS, HNF4A, PRDM14 [PAZAR, DoRothEA confidence D]; TFAP2C [HOCOMOCO, JASPAR, PAZAR, DoRothEA confidence C]